UDP-alpha-D-glucuronate biosynthesis in Kribbella capetownensis

Class: Nucleotide-sugar biosynthesis. Proteins placed by automatic annotation (unreviewed entries).

Sub-pathway: UDP-alpha-D-glucuronate from UDP-alpha-D-glucose
Step 1 of 1: UDP-glucose 6-dehydrogenase (EC 1.1.1.22). Genes: E0H75_29060 (A0A4R0JJZ4), E0H75_14565 (A0A4R0JYI6)
  UDP-alpha-D-glucose + 2 NAD(+) + H2O = UDP-alpha-D-glucuronate + 2 NADH + 3 H(+) [RHEA:23596]
